Iron-sulfur cluster biosynthesis in Paraburkholderia susongensis

Class: Cofactor biosynthesis. Proteins placed by automatic annotation (unreviewed entries).

Member: cysteine desulfurase (EC 2.8.1.7). Genes: iscS (SAMN06265784_101434, A0A1X7I7Z8)
  (sulfur carrier)-H + L-cysteine = (sulfur carrier)-SH + L-alanine [RHEA:43892]
